Glutathione metabolism - Vibrio scophthalmi
KEGG pathway vsc00480
Organism: Vibrio scophthalmi (Prokaryotes > Bacteria > other Gammaproteobacteria > Vibrio)
The steps and any description are KEGG's general ones. This genome's genes are matched to them by orthology.
Class: Metabolism > Metabolism of other amino acids

[Glutathione biosynthesis, glutamate => glutathione (module M00118, complete in this genome)]
1. L-Glutamate => gamma-L-Glutamyl-L-cysteine. ATP + L-Glutamate + L-Cysteine <=> ADP + Orthophosphate + gamma-L-Glutamyl-L-cysteine (R00894, EC 6.3.2.2). Catalysed by glutamate---cysteine ligase: gshA (VSVS12_02741).
2. gamma-L-Glutamyl-L-cysteine => Glutathione. ATP + gamma-L-Glutamyl-L-cysteine + Glycine <=> ADP + Orthophosphate + Glutathione (R00497, EC 6.3.2.3). Catalysed by glutathione synthase: gshB (VSVS12_02851); glutathione synthase: VSVS12_03116.

[Further reactions]
- 5-Oxoproline => L-Glutamate. ATP + 5-Oxoproline + 2 H2O <=> ADP + Orthophosphate + L-Glutamate (R00251, EC 3.5.2.9). Catalysed by 5-oxoprolinase (ATP-hydrolysing) subunit A: VSVS12_03782; 5-oxoprolinase (ATP-hydrolysing) subunit C: VSVS12_03780.
- NADPH + Glutathione disulfide => NADP+ + Glutathione. 2 Glutathione + NADP+ <=> Glutathione disulfide + NADPH + H+ (R00115, EC 1.8.1.7). Catalysed by glutathione reductase (NADPH): VSVS12_00081.
- Cys-Gly => Glycine + L-Cysteine. Cys-Gly + H2O <=> L-Cysteine + Glycine (R00899, EC 3.4.11.1, 3.4.11.2, 3.4.11.23, 3.4.13.-). Catalysed by leucyl aminopeptidase: carP (VSVS12_00656); aminopeptidase N: pepN (VSVS12_01667); dipeptidase D: pepD (VSVS12_00845); PepB aminopeptidase: pepB (VSVS12_00814).
- RX + Glutathione => R-S-Glutathione. RX + Glutathione <=> Halide + R-S-Glutathione (R03522, EC 2.5.1.18). Catalysed by glutathione S-transferase: VSVS12_01843.
- R-S-Cysteinylglycine => S-Substituted L-cysteine + Glycine. R-S-Cysteinylglycine + H2O <=> S-Substituted L-cysteine + Glycine (R04951, EC 3.4.11.1, 3.4.11.2, 3.4.11.23, 3.4.13.-). Catalysed by leucyl aminopeptidase: carP; aminopeptidase N: pepN; dipeptidase D: pepD; PepB aminopeptidase: pepB.
- Glutathione => Glutathione disulfide. 2 Glutathione + ROOH <=> Glutathione disulfide + H2O + ROH (R12578, EC 1.11.1.27). Catalysed by glutathione-dependent peroxiredoxin: VSVS12_00431.
- NADP+ => NADPH. Isocitrate + NADP+ <=> 2-Oxoglutarate + CO2 + NADPH + H+ (R00267, EC 1.1.1.42). Catalysed by isocitrate dehydrogenase: idh1 (VSVS12_02168).
- NADP+ => NADPH. 6-Phospho-D-gluconate + NADP+ <=> D-Ribulose 5-phosphate + CO2 + NADPH + H+ (R01528, EC 1.1.1.44). Catalysed by 6-phosphogluconate dehydrogenase: gntZ (VSVS12_03678).
- NADP+ => NADPH. beta-D-Glucose 6-phosphate + NADP+ <=> D-Glucono-1,5-lactone 6-phosphate + NADPH + H+ (R02736, EC 1.1.1.363, 1.1.1.49). Catalysed by glucose-6-phosphate 1-dehydrogenase: g6pD (VSVS12_03680).

[Modules complete in this genome]
- Glutathione biosynthesis, glutamate => glutathione (M00118)
